Riboflavin biosynthesis in Rothia mucilaginosa DY-18

Class: Cofactor biosynthesis. Proteins placed by automatic annotation (unreviewed entries).

Sub-pathway: 5-amino-6-(D-ribitylamino)uracil from GTP
Step 1 of 4: GTP cyclohydrolase II (EC 3.5.4.25). Genes: ribA (RMDY18_11650, D2NTM1)
  GTP + 4 H2O = 2,5-diamino-6-hydroxy-4-(5-phosphoribosylamino)-pyrimidine + formate + 2 phosphate + 3 H(+) [RHEA:23704]
Step 2 of 4: diaminohydroxyphosphoribosylaminopyrimidine deaminase (EC 3.5.4.26); 5-amino-6-(5-phosphoribosylamino)uracil reductase (EC 1.1.1.193). Genes: RMDY18_11680 (D2NTM4)
  2,5-diamino-6-hydroxy-4-(5-phosphoribosylamino)-pyrimidine + H2O + H(+) = 5-amino-6-(5-phospho-D-ribosylamino)uracil + NH4(+) [RHEA:21868]
  5-amino-6-(5-phospho-D-ribitylamino)uracil + NADP(+) = 5-amino-6-(5-phospho-D-ribosylamino)uracil + NADPH + H(+) [RHEA:17845]

Sub-pathway: riboflavin from 2-hydroxy-3-oxobutyl phosphate and 5-amino-6-(D-ribitylamino)uracil
Step 1 of 2: 6,7-dimethyl-8-ribityllumazine synthase (EC 2.5.1.78). Genes: ribH (RMDY18_11640, D2NTM0)
  (2S)-2-hydroxy-3-oxobutyl phosphate + 5-amino-6-(D-ribitylamino)uracil = 6,7-dimethyl-8-(1-D-ribityl)lumazine + phosphate + 2 H2O + H(+) [RHEA:26152]
Step 2 of 2: riboflavin synthase (EC 2.5.1.9). Genes: RMDY18_11660 (D2NTM2)
  2 6,7-dimethyl-8-(1-D-ribityl)lumazine + H(+) = 5-amino-6-(D-ribitylamino)uracil + riboflavin [RHEA:20772]
